Organism: Lonicera japonica
Source: MapMan bin assignment (PLAZA 5.0)

Component MED25 (2):
Lj6C764G13, Lj6A762T42

Component MED26 (2):
Lj1C1086G6 Lj2C403T6

Component MED34 (1):
Lj8C409G0

MapMan bin: RNA biosynthesis > RNA polymerase II-dependent transcription > transcription co-activation > MEDIATOR complex > other components
Identifier: 15.3.4.4.5
Parent bin: RNA biosynthesis > RNA polymerase II-dependent transcription > transcription co-activation > MEDIATOR complex
Child terms with annotated genes: RNA biosynthesis > RNA polymerase II-dependent transcription > transcription co-activation > MEDIATOR complex > other components > component MED25 (2); RNA biosynthesis > RNA polymerase II-dependent transcription > transcription co-activation > MEDIATOR complex > other components > component MED26 (2); RNA biosynthesis > RNA polymerase II-dependent transcription > transcription co-activation > MEDIATOR complex > other components > component MED34 (1)
